DTTP biosynthesis in Enteractinococcus coprophilus

Class: Pyrimidine metabolism. Proteins placed by automatic annotation (unreviewed entries).

Member: thymidylate synthase (EC 2.1.1.45). Genes: thyA (FB556_2651, A0A542ZYL6)
  dUMP + (6R)-5,10-methylene-5,6,7,8-tetrahydrofolate = 7,8-dihydrofolate + dTMP [RHEA:12104]
